N-acetylneuraminate metabolism in Pseudokineococcus marinus

Class: Amino-sugar metabolism. Proteins placed by automatic annotation (unreviewed entries).

Member: N-acylneuraminate cytidylyltransferase (EC 2.7.7.43). Genes: HLB09_12965 (A0A849BRH7)
  an N-acylneuraminate + CTP = a CMP-N-acyl-beta-neuraminate + diphosphate [RHEA:11344]
